D-ribose degradation in Rhodopirellula europaea 6C

Class: Carbohydrate metabolism. Proteins placed by automatic annotation (unreviewed entries).

Sub-pathway: D-ribose 5-phosphate from beta-D-ribopyranose
Step 1 of 2: D-ribose pyranase (EC 5.4.99.62). Genes: rbsD (RE6C_05097, M2AW03)
  beta-D-ribopyranose = beta-D-ribofuranose [RHEA:25432]
Step 2 of 2: ribokinase (EC 2.7.1.15). Genes: rbsK (RE6C_05092, M2AVZ9)
  D-ribose + ATP = D-ribose 5-phosphate + ADP + H(+) [RHEA:13697]
